Molybdopterin biosynthesis in Amedibacterium intestinale

Class: Cofactor biosynthesis. Proteins placed by automatic annotation (unreviewed entries).

Member: molybdopterin molybdotransferase (EC 2.10.1.1). Genes: Aargi30884_16070 (A0A6N4TJQ6)
  adenylyl-molybdopterin + molybdate = Mo-molybdopterin + AMP + H(+) [RHEA:35047]
Member: GTP 3',8-cyclase (EC 4.1.99.22). Genes: moaA (Aargi30884_16050, A0A6N4TKU9)
  GTP + AH2 + S-adenosyl-L-methionine = (8S)-3',8-cyclo-7,8-dihydroguanosine 5'-triphosphate + 5'-deoxyadenosine + L-methionine + A + H(+) [RHEA:49576]
Member: cyclic pyranopterin monophosphate synthase (EC 4.6.1.17). Genes: moaC (Aargi30884_16060, A0A6N4TIU7)
  (8S)-3',8-cyclo-7,8-dihydroguanosine 5'-triphosphate = cyclic pyranopterin phosphate + diphosphate [RHEA:49580]
